A KEGG organism pathway
Organism: Corynebacterium flavescens (Prokaryotes > Bacteria > Actinomycetota > Corynebacterium)
The steps and any description are KEGG's general ones. This genome's genes are matched to them by orthology.

Genes
CFLV_05630: D-alanine--D-alanine ligase [K01921; EC 6.3.2.4]
CFLV_02505: alanine racemase [K01775; EC 5.1.1.1]
CFLV_08280: UDP-N-acetylmuramoyl-tripeptide--D-alanyl-D-alanine ligase [K01929; EC 6.3.2.10]
CFLV_08275: phospho-N-acetylmuramoyl-pentapeptide-transferase [K01000; EC 2.7.8.13]

The pathway described above: Vancomycin resistance - Corynebacterium flavescens
KEGG pathway cfc01502
Class: Human Diseases > Drug resistance: antimicrobial
